# Cellular respiration > oxidative phosphorylation > cytochrome c > CCM cytochrome c maturation system (system I) > apocytochrome-heme assembly complex > component CcmFc

Organism: Helianthus annuus
Source: MapMan bin assignment (PLAZA 5.0)

Genes assigned to this bin (2):
- HanXRQChr00c0055g0571401
- HanXRQChr11g0335431

Identifier: 2.4.4.2.3.1
Parent bin: Cellular respiration > oxidative phosphorylation > cytochrome c > CCM cytochrome c maturation system (system I) > apocytochrome-heme assembly complex
